Organism: Stenotrophomonas tumulicola. Proteins placed by automatic annotation (unreviewed entries).

Sub-pathway: isopentenyl diphosphate from 1-deoxy-D-xylulose 5-phosphate
Step 1 of 6: 1-deoxy-D-xylulose-5-phosphate reductoisomerase (EC 1.1.1.267). Genes: dxr (H4O11_11115, A0A7W3IHZ5)
  2-C-methyl-D-erythritol 4-phosphate + NADP(+) = 1-deoxy-D-xylulose 5-phosphate + NADPH + H(+) [RHEA:13717]
Step 2 of 6: 2-C-methyl-D-erythritol 4-phosphate cytidylyltransferase (EC 2.7.7.60). Genes: ispD (H4O11_01845, A0A7W3FJD9)
  2-C-methyl-D-erythritol 4-phosphate + CTP + H(+) = 4-CDP-2-C-methyl-D-erythritol + diphosphate [RHEA:13429]
Step 3 of 6: 4-(cytidine 5'-diphospho)-2-C-methyl-D-erythritol kinase (EC 2.7.1.148). Genes: ispE (H4O11_14125, A0A7W3FNT7)
  4-CDP-2-C-methyl-D-erythritol + ATP = 4-CDP-2-C-methyl-D-erythritol 2-phosphate + ADP + H(+) [RHEA:18437]
Step 4 of 6: 2-C-methyl-D-erythritol 2,4-cyclodiphosphate synthase (EC 4.6.1.12). Genes: ispF (H4O11_01850, A0A7W3FJT2)
  4-CDP-2-C-methyl-D-erythritol 2-phosphate = 2-C-methyl-D-erythritol 2,4-cyclic diphosphate + CMP [RHEA:23864]
Step 5 of 6: (E)-4-hydroxy-3-methylbut-2-enyl-diphosphate synthase (flavodoxin) (EC 1.17.7.3). Genes: ispG (H4O11_02100, A0A7W3FJH2)
  (2E)-4-hydroxy-3-methylbut-2-enyl diphosphate + oxidized [flavodoxin] + H2O + 2 H(+) = 2-C-methyl-D-erythritol 2,4-cyclic diphosphate + reduced [flavodoxin] [RHEA:43604]
Step 6 of 6: 4-hydroxy-3-methylbut-2-enyl diphosphate reductase (EC 1.17.7.4). Genes: ispH (H4O11_00030, A0A7W3FII4)
  dimethylallyl diphosphate + 2 oxidized [2Fe-2S]-[ferredoxin] + H2O = (2E)-4-hydroxy-3-methylbut-2-enyl diphosphate + 2 reduced [2Fe-2S]-[ferredoxin] + 2 H(+) [RHEA:24825]
  isopentenyl diphosphate + 2 oxidized [2Fe-2S]-[ferredoxin] + H2O = (2E)-4-hydroxy-3-methylbut-2-enyl diphosphate + 2 reduced [2Fe-2S]-[ferredoxin] + 2 H(+) [RHEA:24488]

Pathway: isopentenyl diphosphate biosynthesis via DXP pathway (isoprenoid biosynthesis) in Stenotrophomonas tumulicola.
